Organism: Polymorphobacter megasporae PAMC 29362, genome GCF_018982885.2 (Alphaproteobacteria); 7 of 10 orthologous groups of one pathway present.

- AcoB, Pyruvate/2-oxoglutarate/acetoin dehydrogenase complex, dehydrogenase (E1) component, beta subunit (COG0022; EC 1.2.4.1): KTC28_RS13990 (WP_216707750.1, 469 aa)
  N(6)-[(R)-lipoyl]-L-lysyl-[protein] + pyruvate + H(+) = N(6)-[(R)-S(8)-acetyldihydrolipoyl]-L-lysyl-[protein] + CO2
- AceF, Pyruvate/2-oxoglutarate dehydrogenase complex, dihydrolipoamide acyltransferase (E2) component (COG0508; EC 2.3.1.12): KTC28_RS13985 (WP_216707749.1, 479 aa), KTC28_RS13990 (WP_216707750.1, 469 aa), KTC28_RS15355 (WP_216708004.1, 447 aa)
  N(6)-[(R)-dihydrolipoyl]-L-lysyl-[protein] + acetyl-CoA = N(6)-[(R)-S(8)-acetyldihydrolipoyl]-L-lysyl-[protein] + CoA
- PorA, Pyruvate:ferredoxin oxidoreductase or related 2-oxoacid:ferredoxin oxidoreductase, alpha subunit (COG0674; EC 1.2.7.1): KTC28_RS16620 (WP_216709941.1, 633 aa)
  2 oxidized [2Fe-2S]-[ferredoxin] + pyruvate + CoA = 2 reduced [2Fe-2S]-[ferredoxin] + acetyl-CoA + CO2 + H(+)
- PorB, Pyruvate:ferredoxin oxidoreductase or related 2-oxoacid:ferredoxin oxidoreductase, beta subunit (COG1013; EC 1.2.7.1): KTC28_RS16615 (WP_216709940.1, 342 aa)
  2 oxidized [2Fe-2S]-[ferredoxin] + pyruvate + CoA = 2 reduced [2Fe-2S]-[ferredoxin] + acetyl-CoA + CO2 + H(+)
- PorG, Pyruvate:ferredoxin oxidoreductase or related 2-oxoacid:ferredoxin oxidoreductase, gamma subunit (COG1014; EC 1.2.7.1): KTC28_RS14825 (WP_216707910.1, 1146 aa), KTC28_RS16620 (WP_216709941.1, 633 aa)
  2 oxidized [2Fe-2S]-[ferredoxin] + pyruvate + CoA = 2 reduced [2Fe-2S]-[ferredoxin] + acetyl-CoA + CO2 + H(+)
- AcoA, TPP-dependent pyruvate or acetoin dehydrogenase subunit alpha (COG1071; EC 1.2.4.1): KTC28_RS13995 (WP_216707751.1, 346 aa)
  N(6)-[(R)-lipoyl]-L-lysyl-[protein] + pyruvate + H(+) = N(6)-[(R)-S(8)-acetyldihydrolipoyl]-L-lysyl-[protein] + CO2
- AceE, Pyruvate dehydrogenase complex, dehydrogenase (E1) component (COG2609; EC 1.2.4.1): KTC28_RS08020 (WP_216708420.1, 783 aa)
  N(6)-[(R)-lipoyl]-L-lysyl-[protein] + pyruvate + H(+) = N(6)-[(R)-S(8)-acetyldihydrolipoyl]-L-lysyl-[protein] + CO2
Not found in this genome: PorD (COG1144), PflD (COG1882), PDC1 (COG3961)

Pathway or system: Pyruvate oxidation.
